EMBL GEMs Pasteurella skyensis DSM 24204: genome-scale metabolic model of Pasteurella skyensis DSM 24204
Built automatically with CarveMe from the RefSeq genome (Machado et al. 2018, PMID 30192979).

The model has 1601 reactions, 1178 metabolites and 565 genes. Metabolites by compartment: cytosol 661, periplasm 286, extracellular space 231.
The model file names no subsystems; reactions are grouped by the subsystem or pathway that their identifiers have in BiGG, VMH, KEGG or MetaCyc, so a group may be only a fragment of its pathway.

Subsystems (reactions, genes):
- Exchange and demand reactions: 231, 0
- Transport, Outer Membrane Porin: 180, 4
- Transport, Inner Membrane: 148, 81
- Glycerophospholipid metabolism: 119, 12
- Nucleotide Salvage Pathway: 118, 44
- Cell Envelope Biosynthesis: 111, 27
- Cofactor and Prosthetic Group Biosynthesis: 109, 85
- Alternate Carbon Metabolism: 65, 50
- Transport: 52, 54
- Lipopolysaccharide Biosynthesis / Recycling: 38, 32
- Transport, extracellular: 37, 24
- Inorganic Ion Transport and Metabolism: 34, 16
- Murein Recycling: 26, 18
- Transport, Outer Membrane: 25, 3
- Glycolysis / Gluconeogenesis: 20, 24
- Oxidative Phosphorylation: 19, 14
- Arginine and proline metabolism: 17, 14
- Membrane Lipid Metabolism: 16, 17
- Purine and Pyrimidine Biosynthesis: 16, 12
- Valine, leucine, and isoleucine metabolism: 15, 11
- Threonine and Lysine Metabolism: 13, 13
- Tyrosine, Tryptophan, and Phenylalanine Metabolism: 13, 11
- Pentose phosphate pathway: 13, 11
- Citric Acid Cycle: 11, 14
- Cysteine Metabolism: 11, 15
- Methionine Metabolism: 11, 6
- Murein Biosynthesis: 11, 7
- Folate Metabolism: 10, 8
- Reactions with no subsystem: 9, 6
- Glycine and Serine Metabolism: 9, 9
- Alanine and Aspartate Metabolism: 7, 7
- Fatty Acid Metabolism: 5, 0
- Anaplerotic Reactions: 5, 6
- NAD Metabolism: 5, 3
- Pyruvate metabolism: 4, 6
- Amino Acid Metabolism: 4, 3
- Methylglyoxal Metabolism: 4, 4
- Folate biosynthesis: 3, 2
- Nitrogen metabolism: 2, 0
- Galactose metabolism: 2, 1
- Butanoate metabolism: 2, 2
- Nucleotides: 2, 1
- Glycerolipid metabolism: 2, 2
- Fructose and mannose metabolism: 2, 2
- Energy Metabolism: 2, 0
- Starch and sucrose metabolism: 2, 1
- Glutamate metabolism: 2, 3
- Putative Transporters: 2, 1
- Glyoxylate and dicarboxylate metabolism: 2, 1
- Carbohydrates and related molecules: 2, 1
- Biomass and maintenance functions: 2, 3
- Pentose and glucuronate interconversions: 2, 1
- Amino acids and related molecules: 2, 1
- Glycine, serine, alanine, and threonine metabolism: 2, 2
- Propanoate metabolism: 1, 0
- Thiamine metabolism: 1, 0
- IMP Biosynthesis: 1, 1
- ATP-driven transport: 1, 4
- Glycine, serine and threonine metabolism: 1, 1
- Alternate Carbon and Nitrogen source, Amines and Polyamines Metabolism: 1, 1
- Cellulose Metabolism: 1, 0
- Other Amino Acid Metabolism: 1, 1
- Pyrimidine metabolism: 1, 1
- Fatty acid activation: 1, 1
- Glyoxylate Metabolism: 1, 1
- Calvin cycle/Pentose phosphate pathway: 1, 1
- Central Metabolism: 1, 2
- Nucleotide Metabolism: 1, 1
- Polyprenyl Metabolism: 1, 1
- Inositol phosphate metabolism: 1, 0
- Inositol Metabolism: 1, 1
- Aromatic Acid Breakdown: 1, 1
- Histidine metabolism: 1, 1
- Alternate Carbon source: 1, 0
- Secondary transporters: 1, 0
- SUCC transport: 1, 1
- FUM transport: 1, 1
- Phosphate and sulfur: 1, 1
- Cofactor and Prosthetic Group Metabolism: 1, 2

Biomass reaction Biomass reaction: 0.000215957 10-Formyltetrahydrofolate + 0.497466 L-Alanine + 0.000215957 S-Adenosyl-L-methionine + 0.286451 L-Arginine + 0.233442 L-Asparagine + 0.233442 L-Aspartate + 52.4155 ATP + 0.00504062 Calcium + 0.00504062 Chloride + 0.000557809 Coenzyme A + 9.68419e-05 Co2+ + 0.129292 CTP + 0.000686609 Cu2+ + 0.0886878 L-Cysteine + 0.0253397 DATP + 0.0261638 DCTP + 0.0261638 DGTP + 0.0253397 DTTP + 0.000215957 Flavin adenine dinucleotide oxidized + 0.00650293 Fe2+ + 0.00756142 Fe3+ + 0.254849 L-Glutamine + 0.254849 L-Glutamate + 0.59329 Glycine + 0.208303 GTP + 47.0666 H2O + 0.0917461 L-Histidine + 0.281354 L-Isoleucine + 0.189029 Potassium + 0.436303 L-Leucine + 0.332324 L-Lysine + 0.148832 L-Methionine + 0.00840103 Magnesium + 0.000215957 5,10-Methylenetetrahydrofolate + 0.000669178 Mn2+ + 9.68419e-05 Menaquinol 8 + 0.00177318 Nicotinamide adenine dinucleotide + 0.000432883 Nicotinamide adenine dinucleotide phosphate + 0.179414 L-Phenylalanine + 0.214074 L-Proline + 0.000215957 Pyridoxal 5'-phosphate + 0.000215957 Riboflavin + 0.208977 L-Serine + 0.004201 Sulfate + 0.000215957 5,6,7,8-Tetrahydrofolate + 0.000215957 Thiamine diphosphate + 0.245675 L-Threonine + 0.0550478 L-Tryptophan + 0.133541 L-Tyrosine + 0.0968419 Undecaprenyl-diphospho-N-acetylmuramoyl-(N-acetylglucosamine)-L-ala-D-glu-meso-2,6-diaminopimeloyl-D-ala-D-ala + 0.139553 UTP + 0.409798 L-Valine + 0.000330231 Zinc => 52.2462 ADP + 52.2462 H+ + 52.242 Phosphate + 0.749462 Diphosphate